DTDP-L-rhamnose biosynthesis in Prauserella marina

Class: Carbohydrate biosynthesis. Proteins placed by automatic annotation (unreviewed entries).

Member: dTDP-4-dehydrorhamnose 3,5-epimerase (EC 5.1.3.13). Genes: SAMN05421630_103415 (A0A222VJR4), SAMN05421630_111231 (A0A222VVD2)
  dTDP-4-dehydro-6-deoxy-alpha-D-glucose = dTDP-4-dehydro-beta-L-rhamnose [RHEA:16969]
Other members. Genes: SAMN05421630_114121 (A0A222VK22)
